Organism: Capsicum annuum
Source: MapMan bin assignment (PLAZA 5.0)

Clathrin coated (CCV) machinery (60):
CAN.G889.17, CAN.G919.3, CAN.G931.4, CAN.G1226.44, CAN.G1379.33, CAN.G311.26, CAN.G644.41, CAN.G587.52, CAN.G15.20, CAN.G15.21, CAN.G866.43, CAN.G55.6, CAN.G1656.8, CAN.G876.1, CAN.G1268.14, CAN.G358.56, CAN.G289.37, CAN.G282.101, CAN.G328.10, CAN.G1412.9, CAN.G1414.2, CAN.G1558.2, CAN.G248.18, CAN.G475.38, CAN.G205.10,
CAN.G523.98, CAN.G998.9, CAN.G311.131, CAN.G772.4, CAN.G321.60, CAN.G874.49, CAN.G201.23, CAN.G1627.10, CAN.G797.6, CAN.G1781.12, CAN.G19.16, CAN.G7.18, CAN.G745.7, CAN.G1058.10, CAN.G1076.43, CAN.G156.5, CAN.G532.6, CAN.G60.5, CAN.G836.66, CAN.G1238.17, CAN.G1082.6, CAN.G1161.32, CAN.G138.6, CAN.G699.4, CAN.G855.44,
CAN.G407.94, CAN.G993.29, CAN.G1425.25, CAN.G406.1, CAN.G557.8, CAN.G737.3, CAN.G306.5, CAN.G1126.27, CAN.G1282.4, CAN.G358.92

Coat protein recruiting (30):
CAN.G100.18, CAN.G1076.48, CAN.G1110.45, CAN.G16.16, CAN.G162.102, CAN.G1629.2, CAN.G1644.10, CAN.G1645.12, CAN.G184.57, CAN.G194.8, CAN.G206.178, CAN.G282.65, CAN.G282.66, CAN.G289.29, CAN.G298.9, CAN.G303.75, CAN.G324.2, CAN.G370.15, CAN.G388.2, CAN.G398.5, CAN.G584.25, CAN.G638.83, CAN.G65.132, CAN.G711.3, CAN.G8.14,
CAN.G843.16, CAN.G929.27, CAN.G959.43, CAN.G964.28, CAN.G97.34

Vacuolar protein sorting (11):
CAN.G809.35 CAN.G264.11 CAN.G358.102 CAN.G120.1 CAN.G142.5 CAN.G1529.4 CAN.G2.15 CAN.G487.3 CAN.G1688.1 CAN.G199.3 CAN.G606.54

Tethering (132):
CAN.G1003.4, CAN.G1007.20, CAN.G1038.17, CAN.G1070.2, CAN.G1115.1, CAN.G1129.49, CAN.G1129.50, CAN.G1152.8, CAN.G1206.2, CAN.G1218.10, CAN.G1225.3, CAN.G1238.6, CAN.G1274.36, CAN.G1280.26, CAN.G1310.1, CAN.G1333.10, CAN.G134.60, CAN.G134.84, CAN.G1360.12, CAN.G1374.22, CAN.G1389.5, CAN.G141.24, CAN.G1415.5, CAN.G1428.10, CAN.G1432.22,
CAN.G1494.2, CAN.G151.28, CAN.G1543.5, CAN.G162.91, CAN.G1636.3, CAN.G164.11, CAN.G1642.10, CAN.G170.133, CAN.G1781.15, CAN.G186.32, CAN.G189.70, CAN.G199.72, CAN.G2.11, CAN.G2112.1, CAN.G213.18, CAN.G2148.1, CAN.G2148.2, CAN.G2148.3, CAN.G224.16, CAN.G224.17, CAN.G224.18, CAN.G229.31, CAN.G2355.2, CAN.G283.4, CAN.G304.7,
CAN.G306.7, CAN.G308.61, CAN.G308.64, CAN.G31.7, CAN.G316.11, CAN.G318.4, CAN.G321.45, CAN.G322.128, CAN.G333.10, CAN.G337.97, CAN.G349.4, CAN.G350.54, CAN.G358.86, CAN.G375.14, CAN.G394.81, CAN.G407.71, CAN.G411.53, CAN.G413.15, CAN.G414.11, CAN.G423.1, CAN.G436.2, CAN.G449.22, CAN.G459.21, CAN.G466.12, CAN.G473.35,
CAN.G473.93, CAN.G475.14, CAN.G479.67, CAN.G479.68, CAN.G481.68, CAN.G50.7, CAN.G50.9, CAN.G501.11, CAN.G502.29, CAN.G523.12, CAN.G526.3, CAN.G532.15, CAN.G546.67, CAN.G551.81, CAN.G564.25, CAN.G585.16, CAN.G585.22, CAN.G587.83, CAN.G588.89, CAN.G623.77, CAN.G644.49, CAN.G657.8, CAN.G675.5, CAN.G681.2, CAN.G694.36,
CAN.G696.18, CAN.G710.32, CAN.G756.14, CAN.G762.5, CAN.G777.11, CAN.G777.12, CAN.G78.136, CAN.G784.6, CAN.G786.26, CAN.G787.13, CAN.G807.1, CAN.G809.99, CAN.G843.44, CAN.G855.20, CAN.G855.21, CAN.G890.49, CAN.G890.76, CAN.G905.29, CAN.G911.40, CAN.G929.32, CAN.G929.33, CAN.G929.34, CAN.G941.8, CAN.G945.11, CAN.G953.4,
CAN.G954.8, CAN.G967.5, CAN.G985.1, CAN.G985.3, CAN.G99.3, CAN.G997.7, CAN.G998.14

Target membrane fusion (68):
CAN.G1058.4, CAN.G1289.2, CAN.G1382.8, CAN.G862.34, CAN.G587.27, CAN.G520.20, CAN.G1222.3, CAN.G49.7, CAN.G484.89, CAN.G199.6, CAN.G137.3, CAN.G129.18, CAN.G992.19, CAN.G919.37, CAN.G128.156, CAN.G793.3, CAN.G1340.2, CAN.G631.10, CAN.G65.130, CAN.G21.21, CAN.G1475.11, CAN.G460.5, CAN.G668.35, CAN.G1778.5, CAN.G674.3,
CAN.G1139.15, CAN.G1529.5, CAN.G248.27, CAN.G654.4, CAN.G919.36, CAN.G829.7, CAN.G479.62, CAN.G1273.17, CAN.G771.62, CAN.G706.15, CAN.G1445.12, CAN.G744.14, CAN.G2159.1, CAN.G812.17, CAN.G735.6, CAN.G461.7, CAN.G481.18, CAN.G980.15, CAN.G921.15, CAN.G358.64, CAN.G128.98, CAN.G957.4, CAN.G964.29, CAN.G1538.2, CAN.G203.28,
CAN.G199.66, CAN.G1469.3, CAN.G726.31, CAN.G1417.2, CAN.G168.23, CAN.G500.62, CAN.G1036.8, CAN.G14.44, CAN.G798.3, CAN.G308.66, CAN.G122.6, CAN.G911.39, CAN.G479.30, CAN.G1243.10, CAN.G337.49, CAN.G118.5, CAN.G1435.4, CAN.G474.15

MapMan bin: Vesicle trafficking > post-Golgi trafficking
Identifier: 22.3
Parent bin: Vesicle trafficking
Child terms with annotated genes: Vesicle trafficking > post-Golgi trafficking > clathrin coated vesicle (CCV) machinery (60); Vesicle trafficking > post-Golgi trafficking > coat protein recruiting (30); Vesicle trafficking > post-Golgi trafficking > vacuolar protein sorting (11); Vesicle trafficking > post-Golgi trafficking > vesicle tethering (132); Vesicle trafficking > post-Golgi trafficking > target membrane fusion (68)
